One subsystem of KBase model GCF_001278035.1, a genome-scale metabolic model of Sphingopyxis sp. 113P3: 15 reactions and 25 genes.
The model file names no subsystems; reactions are grouped by the subsystem or pathway that their identifiers have in BiGG, VMH, KEGG or MetaCyc, so a group may be only a fragment of its pathway.

1. (3R)-3-Hydroxybutanoyl-CoA hydro-lyase, EC 4.2.1.55
   (R)-3-Hydroxybutanoyl-CoA <-> H2O + Crotonyl-CoA  (cytosol)
   Genes: LH20_RS08415
   KEGG R03027

2. (R)-Glycerate:NAD+ oxidoreductase, EC 1.1.1.60
   NAD + Glycerate <-> NADH + H+ + Tartronate semialdehyde  (cytosol)
   Genes: LH20_RS02970
   KEGG R01745

3. (R)-Glycerate:NADP+ oxidoreductase, EC 1.1.1.60
   NADP + Glycerate <-> NADPH + H+ + Tartronate semialdehyde  (cytosol)
   Genes: LH20_RS02970
   KEGG R01747

4. isocitrate glyoxylate-lyase (succinate-forming), EC 4.1.3.1
   Isocitrate <-> Succinate + Glyoxalate  (cytosol)
   Genes: LH20_RS09580
   KEGG R00479

5. Glycolate:NADP+ oxidoreductase, EC 1.1.1.26, 1.1.1.79
   NADP + Glycolate <-> NADPH + Glyoxalate + H+  (cytosol)
   Genes: LH20_RS08320
   KEGG R00465

6. Glycolate:NAD+ oxidoreductase, EC 1.1.1.26, 1.1.1.29, 1.1.99.14
   NAD + Glycolate <-> NADH + Glyoxalate + H+  (cytosol)
   Genes: LH20_RS08320
   KEGG R00717

7. aldehyde dehydrogenase (glyoxylate, NAD)
   H2O + NAD + Glyoxalate <-> NADH + 2 H+ + Oxalate  (cytosol)
   Genes: LH20_RS18875 and LH20_RS14515 and LH20_RS08350 and LH20_RS04825 and LH20_RS07905 and LH20_RS19200 and LH20_RS19285

8. 4-hydroxy-2-oxoglutarate glyoxylate-lyase (pyruvate-forming), EC 4.1.3.16, 4.1.3.42
   4-Hydroxy-2-oxoglutarate <-> Pyruvate + Glyoxalate  (cytosol)
   Genes: LH20_RS04260
   KEGG R00470

9. (R)-3-Hydroxybutanoyl-CoA:NADP+ oxidoreductase, EC 1.1.1.36
   NADP + (R)-3-Hydroxybutanoyl-CoA <-> NADPH + H+ + Acetoacetyl-CoA  (cytosol)
   Genes: LH20_RS07540 and LH20_RS17700 and LH20_RS00495
   KEGG R01977

10. hydrogen-peroxide:hydrogen-peroxide oxidoreductase, EC 1.11.1.21, 1.11.1.6
   2 H2O2 -> 2 H2O + O2  (cytosol)
   Genes: LH20_RS14075 and LH20_RS22100 and LH20_RS16985 and LH20_RS06300
   KEGG R00009

11. 10-Formyltetrahydrofolate amidohydrolase, EC 3.5.1.10
   H2O + 10-Formyltetrahydrofolate -> Formate + H+ + Tetrahydrofolate  (cytosol)
   Genes: LH20_RS15110 and LH20_RS03800
   KEGG R00944

12. Formate:NAD+ oxidoreductase, EC 1.17.1.9, 1.2.1.2
   NAD + Formate -> NADH + CO2  (cytosol)
   Genes: LH20_RS07335 or LH20_RS07330
   KEGG R00519

13. L-Glutamate:ferredoxin oxidoreductase (transaminating), EC 1.4.7.1
   2 L-Glutamate + 2 Oxidizedferredoxin <-> 2-Oxoglutarate + L-Glutamine + 2 H+ + 2 Reducedferredoxin  (cytosol)
   Genes: LH20_RS20585
   KEGG R00021

14. 2-Phosphoglycolate phosphohydrolase, EC 3.1.3.18
   H2O + 2-Phosphoglycolate -> Phosphate + Glycolate  (cytosol)
   Genes: LH20_RS10225
   KEGG R01334

15. glycolaldehyde:NAD+ oxidoreductase, EC 1.2.1.21
   H2O + NAD + Glycolaldehyde -> NADH + 2 H+ + Glycolate  (cytosol)
   KEGG R01333

Subsystem: Glyoxylate and dicarboxylate metabolism